A KEGG organism pathway
Organism: Staphylococcus gallinarum (Prokaryotes > Bacteria > Bacilli > Staphylococcus)
Genes are placed on KEGG's reference pathway by orthology. The organism may not use every step.

## Reactions
* Digalactosylceramide => Galactosylceramide. Digalactosylceramide + H2O <=> Galactosylceramide + D-Galactose (R04019, EC 3.2.1.22). Catalysed by alpha-galactosidase: K3U27_11775.
* alpha-D-Galactosyl-(1->4)-beta-D-galactosyl-(1->4)-beta-D-glucosyl-(1<->1)-ceramide => Lactosylceramide. alpha-D-Galactosyl-(1->4)-beta-D-galactosyl-(1->4)-beta-D-glucosyl-(1<->1)-ceramide + H2O <=> D-Galactose + Lactosylceramide (R03618, EC 3.2.1.22). Catalysed by alpha-galactosidase: K3U27_11775.

## Compounds on the reference map, across all species
L-Serine; Palmitoyl-CoA; N-Acylsphingosine; Sphingosine; Ethanolamine phosphate; Sphingomyelin; Sphinganine; Sphinganine 1-phosphate; Glucosylceramide; Lactosylceramide; Psychosine; Galactosylceramide; 3-Dehydrosphinganine; Ceramide 1-phosphate; D-Glucosylsphingosine; Globoside; Lactosylceramide sulfate; Sphingosyl-phosphocholine; GM3; alpha-D-Galactosyl-(1->4)-beta-D-galactosyl-(1->4)-beta-D-glucosyl-(1<->1)-ceramide; N-Acetyl-D-galactosaminyl-(N-acetylneuraminyl)-D-galactosyl-D-glucosylceramide; D-Galactosyl-N-acetyl-D-galactosaminyl-(N-acetylneuraminyl)-D-galactosyl-D-glucosylceramide; Ceramide 2-aminoethylphosphonate; Ceramide phosphoethanolamine; Sphingosine 1-phosphate; Sulfatide; Digalactosylceramide; Digalactosylceramide sulfate; GM4; GA2; GA1; Dihydroceramide; Phytosphingosine; Phytoceramide; Gangliotriaosylceramide-II3 sulfate; Oxidized ceramide

The pathway described above: Sphingolipid metabolism - Staphylococcus gallinarum
KEGG pathway sgai00600
Class: Metabolism > Lipid metabolism

## Related pathways
* Glycine, serine and threonine metabolism
